Nucleotide interconversion in Streptococcus mutans ERR2221174
Subsystem of AGORA2 Streptococcus mutans ERR2221174, a genome-scale metabolic model of Streptococcus mutans ERR2221174, version 2.01. It holds 44 reactions and 23 genes.

1. Adenylate Kinase (ADK1), EC 2.7.4.3
   AMP + ATP <=> 2 ADP  (cytosol)
   Genes: ERR2221174.contigs.RAST.CDS.1378

2. Adenylate Cyclase (ADNCYC), EC 4.6.1.1
   ATP => 3,5-cyclic AMP(1-) + Diphosphate  (cytosol)
   Genes: ERR2221174.contigs.RAST.CDS.1713 or ERR2221174.contigs.RAST.CDS.1713

3. ADPribose Diphosphatase (ADPRDP), EC 3.6.1.13
   ADPribose + Water => AMP + 2 proton + alpha-D-Ribose 5-phosphate  (cytosol)
   Genes: ERR2221174.contigs.RAST.CDS.1785 or ERR2221174.contigs.RAST.CDS.1986

4. Adenylosuccinate Synthase (ADSS), EC 6.3.4.4
   L-aspartate + GTP + IMP => N6-(1,2-Dicarboxyethyl)-AMP + GDP + 2 proton + hydrogenphosphate  (cytosol)
   Genes: ERR2221174.contigs.RAST.CDS.703

5. 3, 5-Bisphosphate Nucleotidase (BPNT), EC 3.1.3.7, 3.1.3.97
   Water + adenosine 3,5-bismonophosphate(4-) => AMP + hydrogenphosphate  (cytosol)

6. ATPcytidine 5-Phosphotransferase (CYTDK1), EC 2.7.1.213, 2.7.1.48
   ATP + Cytidine => ADP + CMP + proton  (cytosol)
   Genes: ERR2221174.contigs.RAST.CDS.1758

7. cytidine kinase (GTP) (CYTDK2), EC 2.7.1.213, 2.7.1.48
   Cytidine + GTP => CMP + GDP + proton  (cytosol)
   Genes: ERR2221174.contigs.RAST.CDS.1758

8. ITPcytidine 5-phosphotransferase (CYTDK3), EC 2.7.4.14
   Cytidine + ITP(3-) => CMP + proton + IDP(3-)  (cytosol)
   Genes: ERR2221174.contigs.RAST.CDS.156

9. Cytidylate Kinase (CMP) (CYTK1), EC 2.7.4.14, 2.7.4.25
   ATP + CMP <=> ADP + CDP  (cytosol)
   Genes: ERR2221174.contigs.RAST.CDS.156

10. Ribonucleoside-Diphosphate Reductase (CDP) (RNDR3), EC 1.17.4.1
   CDP + Reduced thioredoxin => dCDP + Water + Oxidized thioredoxin  (cytosol)
   Genes: ERR2221174.contigs.RAST.CDS.57 and ERR2221174.contigs.RAST.CDS.651 and ERR2221174.contigs.RAST.CDS.652

11. Cytidylate Kinase (dCMP) (CYTK2), EC 2.7.4.13, 2.7.4.14, 2.7.4.25
   ATP + dCMP <=> ADP + dCDP  (cytosol)
   Genes: ERR2221174.contigs.RAST.CDS.156

12. Deoxyguanylate Kinase (dGMP:ATP) (DGK1), EC 2.7.4.12, 2.7.4.13, 2.7.4.8
   ATP + dGMP <=> ADP + dGDP  (cytosol)
   Genes: ERR2221174.contigs.RAST.CDS.1189

13. Deoxyuridine Kinase (ATP:Deoxyuridine) (DURIK1), EC 2.7.1.145, 2.7.1.21
   ATP + Deoxyuridine => ADP + dUMP + proton  (cytosol)
   Genes: ERR2221174.contigs.RAST.CDS.1677

14. Thymidylate Synthase (TMDS), EC 2.1.1.45
   dUMP + 5,10-Methylenetetrahydrofolate => 7,8-Dihydrofolate + dTMP  (cytosol)
   Genes: ERR2221174.contigs.RAST.CDS.1050

15. DTMP Kinase (DTMPK), EC 2.7.4.12, 2.7.4.13, 2.7.4.9
   ATP + dTMP => ADP + dTDP  (cytosol)
   Genes: ERR2221174.contigs.RAST.CDS.2015

16. Nucleoside-Diphosphate Kinase (ATP:dTDP) (NDPK4), EC 2.7.4.6
   ATP + dTDP <=> ADP + dTTP  (cytosol)

17. Deoxyuridine Phosphorylase (DURIPP), EC 2.4.2.1, 2.4.2.2, 2.4.2.3, 2.4.2.4
   Deoxyuridine + hydrogenphosphate <=> 2-Deoxy-D-ribose 1-phosphate + uracil  (cytosol)
   Genes: (ERR2221174.contigs.RAST.CDS.1549 or ERR2221174.contigs.RAST.CDS.1547) or ERR2221174.contigs.RAST.CDS.1642

18. Guanylate Kinase (GMP:ATP) (GK1), EC 2.7.4.8
   ATP + GMP <=> ADP + GDP  (cytosol)
   Genes: ERR2221174.contigs.RAST.CDS.1189

19. IMP Dehydrogenase (IMPD), EC 1.1.1.205
   Water + IMP + Nicotinamide adenine dinucleotide => proton + Nicotinamide adenine dinucleotide - reduced + Xanthosine 5-phosphate  (cytosol)
   Genes: ERR2221174.contigs.RAST.CDS.1518

20. 5-Nucleotidase (XMP) (NTD10), EC 3.1.3.5
   Water + Xanthosine 5-phosphate => hydrogenphosphate + xanthosine  (cytosol)
   Genes: ERR2221174.contigs.RAST.CDS.1563

21. Purine-Nucleoside Phosphorylase (Xanthosine) (PUNP7), EC 2.4.2.-, 2.4.2.1
   hydrogenphosphate + xanthosine <=> alpha-D-Ribose 1-phosphate + Xanthine  (cytosol)
   Genes: ERR2221174.contigs.RAST.CDS.1549 or ERR2221174.contigs.RAST.CDS.1547

22. Purine-Nucleoside Phosphorylase (Adenosine) (PUNP1), EC 2.4.2.1
   Adenosine + hydrogenphosphate <=> Adenine + alpha-D-Ribose 1-phosphate  (cytosol)
   Genes: ERR2221174.contigs.RAST.CDS.1549 or ERR2221174.contigs.RAST.CDS.1547

23. Nucleoside-Diphosphate Kinase (ATP:GDP) (NDPK1), EC 2.7.4.6
   ATP + GDP <=> ADP + GTP  (cytosol)

24. Nucleoside-Diphosphate Kinase (ATP:UDP) (NDPK2), EC 2.7.4.6
   ATP + UDP <=> ADP + UTP  (cytosol)

25. CTP Synthase (NH3) (CTPS1), EC 6.3.4.2
   ATP + Ammonium + UTP => ADP + CTP + 2 proton + hydrogenphosphate  (cytosol)
   Genes: ERR2221174.contigs.RAST.CDS.811

26. ribonucleoside-triphosphate reductase (CTP) (RNTR3), EC 1.17.4.2
   CTP + Reduced thioredoxin => dCTP + Water + Oxidized thioredoxin  (cytosol)
   Genes: ERR2221174.contigs.RAST.CDS.1441

27. UTPcytidine 5-phosphotransferase (CYTDK4), EC 2.7.1.48
   Cytidine + UTP => CMP + proton + UDP  (cytosol)
   Genes: ERR2221174.contigs.RAST.CDS.1758

28. ribonucleoside-triphosphate reductase (UTP) (RNTR4), EC 1.17.4.2
   Reduced thioredoxin + UTP => dUTP + Water + Oxidized thioredoxin  (cytosol)
   Genes: ERR2221174.contigs.RAST.CDS.1441

29. 5-Nucleotidase (dAMP) (NTD6), EC 3.1.3.5, 3.1.3.89
   dAMP(2-) + Water => 2-deoxyadenosine + hydrogenphosphate  (cytosol)
   Genes: ERR2221174.contigs.RAST.CDS.1563

30. Deoxyadenosine Deaminase (DADA), EC 3.5.4.4
   2-deoxyadenosine + Water + proton => Deoxyinosine + Ammonium  (cytosol)
   Genes: ERR2221174.contigs.RAST.CDS.228

31. 5-Nucleotidase (AMP) (NTD7), EC 3.1.3.5
   AMP + Water => Adenosine + hydrogenphosphate  (cytosol)
   Genes: ERR2221174.contigs.RAST.CDS.1563

32. 5-Nucleotidase (dGMP) (NTD8), EC 3.1.3.5, 3.1.3.89
   dGMP + Water => Deoxyguanosine + hydrogenphosphate  (cytosol)
   Genes: ERR2221174.contigs.RAST.CDS.1563

33. 5-Nucleotidase (GMP) (NTD9), EC 3.1.3.5
   GMP + Water => Guanosine + hydrogenphosphate  (cytosol)
   Genes: ERR2221174.contigs.RAST.CDS.1563

34. Ribonucleoside-Diphosphate Reductase (ADP) (RNDR1), EC 1.17.4.1
   ADP + Reduced thioredoxin => dADP + Water + Oxidized thioredoxin  (cytosol)
   Genes: ERR2221174.contigs.RAST.CDS.651 and ERR2221174.contigs.RAST.CDS.57 and ERR2221174.contigs.RAST.CDS.652

35. guanylate kinase (GMPdATP) (GK2), EC 2.7.4.8
   dATP + GMP <=> dADP + GDP  (cytosol)
   Genes: ERR2221174.contigs.RAST.CDS.1189

36. ATP:AMP Phosphotransferase Ec:2.7.4.11 (r0345)
   ATP + dAMP(2-) <=> ADP + dADP  (cytosol)
   Genes: ERR2221174.contigs.RAST.CDS.1378

37. Ribonucleoside-Diphosphate Reductase (GDP) (RNDR2), EC 1.17.4.1
   GDP + Reduced thioredoxin => dGDP + Water + Oxidized thioredoxin  (cytosol)
   Genes: ERR2221174.contigs.RAST.CDS.652 and ERR2221174.contigs.RAST.CDS.651 and ERR2221174.contigs.RAST.CDS.57

38. Ribonucleoside-Diphosphate Reductase (UDP) (RNDR4), EC 1.17.4.1
   Reduced thioredoxin + UDP => dUDP + Water + Oxidized thioredoxin  (cytosol)
   Genes: ERR2221174.contigs.RAST.CDS.57 and ERR2221174.contigs.RAST.CDS.651 and ERR2221174.contigs.RAST.CDS.652

39. ribonucleoside-triphosphate reductase (ATP) (RNTR1), EC 1.17.4.2
   ATP + Reduced thioredoxin => dATP + Water + Oxidized thioredoxin  (cytosol)
   Genes: ERR2221174.contigs.RAST.CDS.1441

40. ribonucleoside-triphosphate reductase (GTP) (RNTR2), EC 1.17.4.2
   GTP + Reduced thioredoxin => dGTP + Water + Oxidized thioredoxin  (cytosol)
   Genes: ERR2221174.contigs.RAST.CDS.1441

41. Nucleoside triphosphate tripolyhydrolase (NTPTP1), EC 3.1.5.1
   dGTP + Water => Deoxyguanosine + triphosphate(5-)  (cytosol)
   Genes: ERR2221174.contigs.RAST.CDS.136

42. adenylate kinase (Inorganic triphosphate) (ADK2), EC 2.7.4.3
   AMP + triphosphate(5-) <=> ADP + Diphosphate  (cytosol)
   Genes: ERR2221174.contigs.RAST.CDS.1378

43. Thymidine Kinase (ATP:Thymidine) (TMDK1), EC 2.7.1.145, 2.7.1.21
   ATP + Thymidine => ADP + dTMP + proton  (cytosol)
   Genes: ERR2221174.contigs.RAST.CDS.1677

44. UMP Kinase (UMPK), EC 2.7.4.14, 2.7.4.22, 2.7.4.4
   ATP + UMP <=> ADP + UDP  (cytosol)

Genes: ERR2221174.contigs.RAST.CDS.1378, ERR2221174.contigs.RAST.CDS.1713, ERR2221174.contigs.RAST.CDS.1785, ERR2221174.contigs.RAST.CDS.1986, ERR2221174.contigs.RAST.CDS.703, ERR2221174.contigs.RAST.CDS.811, ERR2221174.contigs.RAST.CDS.1758, ERR2221174.contigs.RAST.CDS.156, ERR2221174.contigs.RAST.CDS.228, ERR2221174.contigs.RAST.CDS.1189, ERR2221174.contigs.RAST.CDS.2015, ERR2221174.contigs.RAST.CDS.1677, ERR2221174.contigs.RAST.CDS.1549, ERR2221174.contigs.RAST.CDS.1547, ERR2221174.contigs.RAST.CDS.1642, ERR2221174.contigs.RAST.CDS.1518, ERR2221174.contigs.RAST.CDS.1563, ERR2221174.contigs.RAST.CDS.136, ERR2221174.contigs.RAST.CDS.651, ERR2221174.contigs.RAST.CDS.57, ERR2221174.contigs.RAST.CDS.652, ERR2221174.contigs.RAST.CDS.1441, ERR2221174.contigs.RAST.CDS.1050